MapMan bin: Vesicle trafficking > endocytic trafficking > Retromer-mediated protein recycling > BLOC-1 regulatory complex
Species: Triticum dicoccoides
Database: MapMan bin assignment (PLAZA 5.0)
Identifier: 22.4.2.4
Parent bin: Vesicle trafficking > endocytic trafficking > Retromer-mediated protein recycling
Child terms with annotated genes: Vesicle trafficking > endocytic trafficking > Retromer-mediated protein recycling > BLOC-1 regulatory complex > component BLOS1 (2); Vesicle trafficking > endocytic trafficking > Retromer-mediated protein recycling > BLOC-1 regulatory complex > component BLOS2 (2)

Vesicle trafficking > endocytic trafficking > Retromer-mediated protein recycling > BLOC-1 regulatory complex > component BLOS1 (2):
- LOC119300963 (biogenesis of lysosome-related organelles complex 1 subunit 1-like)
- TRIDC5BG026150

Vesicle trafficking > endocytic trafficking > Retromer-mediated protein recycling > BLOC-1 regulatory complex > component BLOS2 (2):
TRIDC6BG029800, TRIDC6AG024520
